676784716 targets
Sisymbrium irio, PlantRegMap

Method: promoter scan with the factor's binding motif, no further support

Genes with the motif in their promoter (1143):
676710446, 676717206, 676710572, 676745054, 676775410, 676790974, 676765322, 676710972, 676734024, 676700480, 676790906, 676754214, 676774764, 676718956, 676729406, 676736722, 676721612, 676710928, 676785054, 676740022, 676721796, 676777630, 676702366, 676703170, 676756602,
676769326, 676764172, 676769910, 676753696, 676703014, 676711442, 676763456, 676769330, 676740182, 676719292, 676708498, 676701042, 676771254, 676794648, 676730596, 676757180, 676767408, 676731338, 676753594, 676724400, 676773196, 676711962, 676771622, 676706432, 676724738,
676755646, 676758576, 676773866, 676756308, 676770044, 676704866, 676791242, 676741438, 676788774, 676772874, 676754914, 676719848, 676761562, 676790692, 676719140, 676785172, 676767846, 676715678, 676711588, 676723206, 676737552, 676770838, 676708922, 676709320, 676781492,
676762864, 676716592, 676785308, 676706984, 676765852, 676781880, 676713442, 676723024, 676768188, 676774746, 676768424, 676778538, 676776746, 676729198, 676715640, 676724776, 676715738, 676768998, 676704314, 676758622, 676728264, 676734014, 676722116, 676765016, 676735474,
676777926, 676726712, 676768982, 676704912, 676701656, 676696222, 676754102, 676761070, 676708570, 676705474, 676703936, 676779720, 676706334, 676735470, 676707678, 676707396, 676733208, 676719954, 676732312, 676743752, 676747942, 676711686, 676726342, 676780028, 676787000,
676713196, 676702030, 676736324, 676710730, 676795012, 676783822, 676709206, 676736470, 676739842, 676774352, 676698808, 676761994, 676702116, 676749100, 676776430, 676720238, 676789946, 676768056, 676705586, 676744778, 676760248, 676739906, 676719724, 676769912, 676701502,
676727676, 676730226, 676733842, 676735942, 676764560, 676708506, 676703960, 676761692, 676783968, 676760988, 676716206, 676709452, 676706128, 676747254, 676748502, 676754732, 676781998, 676750794, 676775402, 676755022, 676724184, 676790112, 676769352, 676742222, 676776556,
676722840, 676702932, 676707680, 676772352, 676733060, 676759464, 676756626, 676783336, 676733488, 676750942, 676705986, 676730838, 676723058, 676794512, 676718492, 676718610, 676725322, 676784204, 676736878, 676738320, 676742776, 676749104, 676780498, 676766842, 676736410,
676762302, 676720288, 676707248, 676703590, 676751070, 676750818, 676790778, 676743748, 676730634, 676749532, 676763538, 676754060, 676778570, 676751958, 676734434, 676761638, 676700154, 676774868, 676782628, 676727068, 676745560, 676742556, 676742600, 676757790, 676728110,
676762776, 676704446, 676728102, 676712778, 676766918, 676775468, 676747812, 676729452, 676758968, 676749330, 676723028, 676744974, 676699686, 676751006, 676730496, 676774236, 676790920, 676713672, 676712050, 676737022, 676779010, 676742564, 676783802, 676791740, 676745136,
676704622, 676744550, 676735336, 676791618, 676729530, 676766822, 676787744, 676717404, 676763906, 676770172, 676729764, 676720998, 676707712, 676737930, 676770256, 676714074, 676785448, 676786032, 676789894, 676711086, 676789872, 676742270, 676793668, 676759956, 676751072,
676763578, 676704172, 676761418, 676766664, 676733986, 676772608, 676788692, 676794090, 676718670, 676752668, 676785496, 676750122, 676743780, 676747984, 676699990, 676748228, 676777066, 676733202, 676711348, 676700540, 676778866, 676750418, 676778758, 676708070, 676741114,
676760048, 676733862, 676792736, 676779876, 676705332, 676706378, 676710774, 676775794, 676775554, 676759316, 676752338, 676732298, 676774466, 676734416, 676761542, 676794952, 676751040, 676701860, 676792520, 676751176, 676713004, 676767556, 676773416, 676751826, 676758568,
676768596, 676744708, 676727930, 676770534, 676757788, 676777550, 676731774, 676788078, 676776980, 676734264, 676717554, 676711890, 676707052, 676704334, 676705278, 676705742, 676743110, 676699192, 676779108, 676756792, 676783988, 676779924, 676718016, 676784370, 676794094,
676715250, 676707226, 676720338, 676775298, 676703580, 676758112, 676778990, 676765080, 676743060, 676764734, 676765504, 676699884, 676735812, 676713298, 676763786, 676700392, 676760214, 676712444, 676756336, 676701120, 676788402, 676768502, 676788030, 676746138, 676753638,
676703484, 676729676, 676786224, 676745516, 676729106, 676725730, 676779672, 676759506, 676696390, 676760990, 676745574, 676767384, 676766724, 676698380, 676740134, 676729538, 676776484, 676770984, 676737582, 676790836, 676774842, 676715534, 676701606, 676742242, 676777718,
676775302, 676777030, 676791572, 676717636, 676703834, 676790174, 676733988, 676767232, 676737566, 676761968, 676707414, 676767264, 676707794, 676755752, 676745680, 676774912, 676747580, 676709278, 676744038, 676766684, 676770154, 676759922, 676746484, 676769794, 676701842,
676762714, 676778264, 676770938, 676788044, 676729190, 676779134, 676726366, 676775384, 676714260, 676776360, 676730710, 676772640, 676702232, 676762750, 676792226, 676780238, 676720960, 676697346, 676715254, 676732112, 676794478, 676763164, 676780026, 676716348, 676705760,
676761372, 676771002, 676794458, 676785908, 676705352, 676735574, 676754606, 676757650, 676778844, 676722664, 676773016, 676773206, 676707198, 676746656, 676747634, 676739830, 676776780, 676744444, 676750740, 676752518, 676756296, 676740048, 676781028, 676751808, 676747328,
676792060, 676705940, 676759944, 676750880, 676735378, 676783478, 676770208, 676713486, 676698424, 676741532, 676786748, 676721678, 676749582, 676712814, 676770868, 676775198, 676750792, 676781564, 676705008, 676739502, 676708392, 676707526, 676748806, 676777800, 676741154,
676777598, 676703272, 676783510, 676756604, 676749072, 676760950, 676717610, 676735858, 676745866, 676719978, 676707676, 676740982, 676787050, 676714144, 676753556, 676754178, 676724432, 676784122, 676785906, 676700884, 676722870, 676756620, 676792186, 676772636, 676728046,
676720884, 676738120, 676773330, 676755636, 676739454, 676703824, 676719644, 676758376, 676722366, 676773198, 676736040, 676764576, 676756520, 676754826, 676697326, 676793838, 676745460, 676717130, 676774904, 676733520, 676764116, 676793048, 676773128, 676739138, 676776396,
676767560, 676705852, 676705368, 676730566, 676783422, 676771488, 676750528, 676711226, 676702984, 676764570, 676719402, 676698912, 676720936, 676697736, 676772486, 676786550, 676740368, 676703996, 676728896, 676740602, 676758704, 676778792, 676770444, 676736846, 676731952,
676778152, 676759502, 676775614, 676746248, 676783316, 676761872, 676705602, 676777596, 676735244, 676738232, 676785996, 676712508, 676780596, 676700412, 676792094, 676733840, 676722818, 676707304, 676760030, 676721642, 676699542, 676781614, 676770742, 676717650, 676704582,
676761042, 676736950, 676793362, 676790556, 676773260, 676788810, 676779012, 676719352, 676742626, 676718008, 676737064, 676719798, 676779762, 676794720, 676744706, 676783192, 676704506, 676794652, 676761800, 676736134, 676761342, 676757814, 676708626, 676763850, 676719404,
676790714, 676786698, 676763982, 676785510, 676739428, 676778632, 676738420, 676708552, 676748470, 676722306, 676792288, 676776304, 676696052, 676764364, 676713494, 676780014, 676722568, 676759180, 676708404, 676702292, 676760172, 676733522, 676791578, 676705024, 676782008,
676748724, 676747164, 676762186, 676712652, 676743776, 676732308, 676773202, 676770150, 676791278, 676720474, 676754100, 676747012, 676728680, 676757960, 676734448, 676785170, 676761038, 676795030, 676747010, 676768490, 676785002, 676717684, 676792510, 676767994, 676778122,
676777722, 676784964, 676750462, 676701452, 676768392, 676792138, 676710052, 676755978, 676790662, 676775132, 676708336, 676725214, 676773200, 676755060, 676789388, 676703146, 676755002, 676769292, 676763280, 676710968, 676750782, 676746512, 676762856, 676785008, 676742368,
676788142, 676778568, 676702320, 676773000, 676762390, 676790282, 676703376, 676771582, 676730788, 676746880, 676770364, 676774038, 676715652, 676737638, 676764034, 676792410, 676783472, 676748934, 676794822, 676717068, 676748988, 676707646, 676732746, 676760150, 676770508,
676719214, 676705898, 676751536, 676722778, 676760098, 676759030, 676774266, 676715764, 676720018, 676704714, 676761780, 676728242, 676787350, 676757120, 676747632, 676753134, 676756454, 676730146, 676764470, 676750742, 676707298, 676783800, 676707094, 676704690, 676779618,
676706192, 676768492, 676772530, 676779522, 676779210, 676764742, 676708394, 676722816, 676714146, 676768744, 676774522, 676781612, 676794698, 676779530, 676744308, 676709114, 676711496, 676770282, 676786900, 676792562, 676775236, 676787710, 676753022, 676709552, 676717070,
676791916, 676775654, 676731018, 676718656, 676771828, 676726538, 676783840, 676758890, 676771240, 676702058, 676786740, 676758840, 676735670, 676706026, 676760398, 676711260, 676769966, 676703332, 676699642, 676756202, 676757646, 676715512, 676739160, 676760514, 676782704,
676779750, 676742408, 676771550, 676722620, 676758842, 676741222, 676783762, 676767156, 676784832, 676713144, 676761352, 676706832, 676720140, 676723590, 676747440, 676716726, 676733362, 676767728, 676746778, 676784750, 676750354, 676700870, 676731766, 676712220, 676711990,
676786998, 676738006, 676720846, 676778702, 676711862, 676768300, 676762374, 676782792, 676768880, 676767894, 676783710, 676751170, 676715704, 676791318, 676792342, 676699774, 676718294, 676787280, 676724844, 676791880, 676769652, 676711708, 676725436, 676711842, 676707418,
676716328, 676766682, 676699458, 676740060, 676789858, 676790228, 676702456, 676702164, 676769676, 676702300, 676777888, 676738166, 676768420, 676739942, 676771606, 676754210, 676713746, 676769592, 676701644, 676784610, 676785928, 676767102, 676772494, 676713794, 676734398,
676742690, 676769180, 676783124, 676793906, 676786898, 676699166, 676777922, 676706878, 676761988, 676763520, 676729552, 676746604, 676779334, 676758554, 676720848, 676775382, 676758372, 676789866, 676759136, 676713380, 676792250, 676703198, 676699302, 676726314, 676722464,
676706346, 676705634, 676779238, 676774986, 676767274, 676789656, 676721300, 676709266, 676719660, 676750456, 676792366, 676788658, 676721510, 676700642, 676747654, 676703350, 676732200, 676716288, 676775404, 676768394, 676764208, 676718528, 676763526, 676734158, 676772754,
676742612, 676761350, 676699112, 676742938, 676774310, 676785398, 676758656, 676794674, 676738506, 676769192, 676700954, 676785920, 676698148, 676781576, 676697222, 676697284, 676723184, 676737220, 676703362, 676734418, 676793614, 676785994, 676787786, 676733196, 676744552,
676759602, 676729756, 676706246, 676723592, 676740434, 676707624, 676704516, 676710486, 676759514, 676735736, 676745610, 676781858, 676750890, 676707504, 676787640, 676770818, 676764680, 676718496, 676791914, 676711114, 676750872, 676760816, 676707494, 676699346, 676713618,
676794046, 676783292, 676755560, 676709026, 676738324, 676742378, 676771684, 676793628, 676759512, 676764912, 676698598, 676785898, 676736610, 676716358, 676727372, 676703678, 676741620, 676754026, 676703008, 676757148, 676769964, 676740310, 676716430, 676756600, 676780184,
676788478, 676747020, 676714640, 676734340, 676707662, 676770316, 676713830, 676748054, 676727672, 676719158, 676794132, 676725162, 676703530, 676706566, 676736454, 676756616, 676793626, 676789856, 676754574, 676700044, 676719134, 676707270, 676711498, 676784062, 676766614,
676729094, 676722122, 676762846, 676751492, 676750552, 676726040, 676753926, 676786906, 676748740, 676728262, 676770194, 676780152, 676698648, 676712298, 676746526, 676734400, 676706570, 676715838, 676704162, 676745786, 676702920, 676758604, 676784932, 676706412, 676705546,
676736214, 676706536, 676786738, 676794206, 676792164, 676733888, 676707256, 676727758, 676769028, 676778434, 676764212, 676774880, 676735634, 676714516, 676783180, 676794268, 676793342, 676780558, 676700494, 676711016, 676757150, 676790580, 676722512, 676750830, 676711028,
676711740, 676701892, 676737584, 676766738, 676769786, 676781862, 676767192, 676711906, 676766056, 676731660, 676747834, 676701552, 676712672, 676771256, 676717584, 676748114, 676744078, 676701814, 676758370, 676725970, 676718360, 676783190, 676743310, 676760610, 676759954,
676767658, 676731630, 676718828, 676722866, 676723568, 676722684, 676715650, 676791750, 676784680, 676745608, 676772440, 676714096, 676731936, 676716438, 676736194, 676790336, 676777068, 676752448, 676748604, 676745704, 676770352, 676704648, 676716030, 676773912, 676761506,
676751204, 676724924, 676707378, 676707162, 676765842, 676701212, 676738968, 676739998, 676789838, 676723524, 676758734, 676742198, 676720972, 676762270, 676779136, 676753606, 676769908, 676745030
